Clusters of the STRING functional association network
Organism: Helianthus annuus
Each line gives the genes, then the name.

A0A251SSP7, A0A251SUC2, A0A251TY03, A0A251U6U1, A0A251V824 -> Mixed, incl. Zinc finger protein MBS1/2-like, and Petal development
A0A251RKW8, A0A251RLG2, ETC3, ZFP8, A0A251UGT7, GIS, A0A251VPN7, A0A251VSE8 -> Mixed, incl. Zinc finger protein GIS/GIS2/ZFP8, and Cell-cell signaling involved in cell fate commitment
ATMES1, A0A251S7E0, A0A251SJB1, A0A251SLV6, A0A251SPU5, ATERF2, A0A251T222, A0A251TCI2, A0A251TVW3, BSMT1, A0A251UDB5, A0A251UE29, A0A251V5U9, A0A251VC33, A0A251VCI2, A0A251VS88 -> Mixed, incl. Methyl jasmonate esterase activity, and Serine hydrolase FSH
ATMES1, A0A251S7E0, A0A251SJB1, A0A251SLV6, A0A251SPU5, A0A251T222, A0A251TVW3, BSMT1, A0A251UDB5, A0A251UE29, A0A251V5U9 -> Mixed, incl. Methyl jasmonate esterase activity, and Serine hydrolase FSH
A0A251S7E0, A0A251SJB1, A0A251SPU5, BSMT1, A0A251UE29, A0A251V5U9 -> Methyl jasmonate esterase activity, and Serine hydrolase FSH
ATMES1, A0A251SLV6, A0A251T222, A0A251TVW3, A0A251UDB5 -> Mixed, incl. Methyl jasmonate esterase activity, and Regulation of phosphorelay signal transduction system
ATERF2, A0A251TCI2, A0A251VC33, A0A251VCI2, A0A251VS88 -> Exine, and Ethylene-responsive transcription factor
A0A251RY08, A0A251SAG7, A0A251SDD1, A0A251SI01, A0A251SXY0, SMU2, A0A251SZC8, A0A251T1D8, A0A251T319, A0A251U3A1, A0A251U3M2, A0A251U8D2, A0A251UBY4, A0A251UK65, A0A251V1G6, SMU1, A0A251VB57, A0A251VDA3, A0A251VH38, A0A251VJK7 -> Mixed, incl. DEx/H-box helicases activate type I IFN and inflammatory cytokines production, and Protein Red-like
A0A251RPB1, A0A251S0E9, anac044, A0A251SX56, A0A251T2K3, A0A251T3Y4, A0A251TN69, A0A251TU73, A0A251TUK0, A0A251TUM3, A0A251TV85, A0A251U5F8, A0A251UC94, A0A251V2P7, A0A251VE75 -> DRM complex, and Coenzyme F420 binding
A0A251SX56, A0A251T2K3, A0A251T3Y4, A0A251TN69, A0A251TU73, A0A251TUK0, A0A251TUM3, A0A251TV85, A0A251U5F8, A0A251VE75 -> DRM complex
A0A251SX56, A0A251T2K3, A0A251TN69, A0A251TU73, A0A251TUK0 -> DRM complex
A0A251RS82, VOZ1, atnudt8, A0A251RZ44, A0A251S0Y1, ATNUDX25, A0A251S4G1, A0A251S6H5, A0A251S7U4, A0A251SHA3, A0A251SIJ0, FIL1, A0A251SS79, atnudt3, A0A251SZ34, ATNUDT10, A0A251T897, A0A251TNB8, A0A251UDD0, A0A251UFB2, aTNUDT9, A0A251UNZ7, ATNUDX26, A0A251UVC4, A0A251UVU9, A0A251UW32, A0A251UW57, A0A251V0A8, ERF12, A0A251V4B5, A0A251V4F0, A0A251VJ01, ATNUDT2 -> Mixed, incl. Phosphate bond hydrolysis by NUDT proteins, and Peptidase family M49
A0A251RS82, VOZ1, atnudt8, A0A251S0Y1, ATNUDX25, A0A251S4G1, A0A251S6H5, A0A251S7U4, A0A251SHA3, A0A251SIJ0, FIL1, atnudt3, A0A251SZ34, ATNUDT10, A0A251T897, A0A251UDD0, A0A251UFB2, aTNUDT9, A0A251UNZ7, ATNUDX26, A0A251UVC4, A0A251UVU9, A0A251UW32, A0A251UW57, A0A251V0A8, ERF12, A0A251V4B5, ATNUDT2 -> Mixed, incl. Phosphate bond hydrolysis by NUDT proteins, and Peptidase family M49
A0A251RS82, atnudt8, ATNUDX25, A0A251S4G1, A0A251S6H5, A0A251SHA3, A0A251SIJ0, FIL1, atnudt3, A0A251SZ34, ATNUDT10, A0A251T897, A0A251UFB2, aTNUDT9, A0A251UNZ7, ATNUDX26, A0A251UW57, ATNUDT2 -> Nudix hydrolase 6-like, and Peptidase family M49
A0A251RS82, atnudt8, ATNUDX25, A0A251SHA3, A0A251SIJ0, atnudt3, ATNUDT10, A0A251T897, A0A251UFB2, aTNUDT9, ATNUDX26 -> Phosphate bond hydrolysis by NUDT proteins, and Peptidase family M49
A0A251RS82, ATNUDX25, atnudt3, A0A251T897, aTNUDT9, ATNUDX26 -> Peptidase family M49, and RNA pyrophosphohydrolase RppH
A0A251RY08, A0A251SDD1, A0A251SI01, A0A251SXY0, SMU2, A0A251SZC8, A0A251T319, A0A251U3A1, A0A251UBY4, SMU1, A0A251VDA3, A0A251VH38, A0A251VJK7 -> Mixed, incl. Protein Red-like, and WD40 repeat-containing protein SMU1
A0A251SDD1, A0A251SI01, A0A251SXY0, A0A251SZC8, A0A251U3A1, A0A251UBY4, A0A251VH38, A0A251VJK7 -> Mixed, incl. Protein Red-like, and WD40 repeat-containing protein SMU1
A0A251S4G1, FIL1, A0A251UNZ7, A0A251UW57, ATNUDT2 -> Pre-nudix hydrolase domain, and Plant lipid transfer protein / seed storage protein / trypsin-alpha amylase inhibitor domain family
VOZ1, A0A251S0Y1, A0A251UVU9, A0A251V0A8, ERF12, A0A251V4B5 -> Positive regulation of long-day photoperiodism, flowering, and Plant-type secondary cell wall biogenesis
A0A251RZ44, A0A251SS79, A0A251TNB8, A0A251V4F0, A0A251VJ01 -> Mixed, incl. Ribosomal protein L18, and Peptidase M41-like
A0A251RM52, A0A251RMZ4, CAH1, A0A251RZU9, A0A251S138, A0A251SI90, AOX1D, A0A251SWR6, A0A251SZA0, A0A251T0T0, A0A251T5E1, A0A251T9Z1, A0A251TE08, SHN3, SHN2, A0A251TLI8, A0A251TS54, A0A251TUY7, A0A251TW15, A0A251TZD5, A0A251U2G8, A0A251U5C3, A0A251UF94, A0A251UIW2, A0A251UJ92, A0A251UMU7, A0A251UTU4, A0A251UZU9, ELIP1, A0A251V9Q5, A0A251VAE6, A0A251VAN4, LIL3:1, A0A251VB68, A0A251VBK9, A0A251VC18, A0A251VLS0, ATNDI1, APK1B, A0A251VR35, A0A251VSZ3 -> Mixed, incl. Response to UV-A, and Alternative oxidase
A0A251RM52, CAH1, A0A251S138, A0A251SI90, A0A251SWR6, A0A251T0T0, A0A251T5E1, A0A251T9Z1, A0A251TE08, A0A251TUY7, A0A251TW15, A0A251TZD5, A0A251U2G8, A0A251U5C3, A0A251UF94, A0A251UIW2, A0A251UJ92, A0A251UZU9, ELIP1, LIL3:1, A0A251VB68, A0A251VBK9, A0A251VC18, A0A251VR35 -> Mixed, incl. Response to UV-A, and TLDc domain
A0A251RM52, CAH1, A0A251SI90, A0A251SWR6, A0A251T0T0, A0A251T9Z1, A0A251TUY7, A0A251TW15, A0A251U2G8, A0A251U5C3, A0A251UF94, A0A251UIW2, A0A251UZU9, ELIP1, LIL3:1, A0A251VB68, A0A251VBK9, A0A251VC18, A0A251VR35 -> Mixed, incl. Response to UV-A, and TLDc domain
A0A251RM52, A0A251SWR6, A0A251T9Z1, A0A251TUY7, A0A251TW15, A0A251U5C3, A0A251UF94, LIL3:1, A0A251VB68, A0A251VC18 -> Response to UV-A, and Light-harvesting complex
A0A251RM52, A0A251SWR6, A0A251TUY7, A0A251TW15, LIL3:1 -> Light-harvesting complex, and Plant protein 1589 of unknown function (A_thal_3526)
CAH1, A0A251SI90, A0A251T0T0, A0A251U2G8, A0A251UIW2, A0A251UZU9, A0A251VR35 -> Mixed, incl. TLDc domain, and ZPR1 family
A0A251S138, A0A251T5E1, A0A251TE08, A0A251TZD5, A0A251UJ92 -> Mixed, incl. SRC2/BAP, C2 domain, and EamA domain
A0A251RMZ4, A0A251RZU9, AOX1D, A0A251SZA0, SHN3, SHN2, A0A251TLI8, A0A251TS54, A0A251UMU7, A0A251UTU4, A0A251V9Q5, A0A251VAE6, A0A251VAN4, A0A251VLS0, ATNDI1, APK1B, A0A251VSZ3 -> Mixed, incl. Alternative oxidase, and Alternative NADH dehydrogenase
A0A251RZU9, AOX1D, A0A251TLI8, A0A251V9Q5, A0A251VLS0, ATNDI1 -> Alternative oxidase, and Oxidative phosphorylation uncoupler activity
A0A251TS54, A0A251UMU7, A0A251UTU4, APK1B, A0A251VSZ3 -> Mixed, incl. No apical meristem (NAM) protein
A0A251RY08, SMU2, A0A251T319, SMU1, A0A251VDA3 -> Mixed, incl. Protein Red-like, and SERRATE/Ars2, N-terminal
A0A251RQC6, A0A251RUG5, A0A251S4H8, AtRLP35, A0A251SG90, A0A251SHN2, A0A251SNR0, A0A251SUQ8, A0A251SVS1, A0A251SW52, A0A251SWI7, A0A251SWS4, A0A251SX49, A0A251SXI2, A0A251SYW1, A0A251T2C7, A0A251T6I3, A0A251T9T8, A0A251TJ33, A0A251TKP1, A0A251TP00, A0A251TQJ2, A0A251TR60, A0A251TS37, A0A251TS59, A0A251TSC6, A0A251TSH8, A0A251TXL6, A0A251U2R0, A0A251U5X8, A0A251U7Q2, A0A251UDZ6, A0A251UEI9, A0A251UFH3, A0A251UFP7, AtRLP50, A0A251UGZ1, A0A251UHV2, PIRL6, A0A251UTJ5, PIRL9, A0A251UVA8, A0A251UWB1, A0A251UWI3, A0A251UWR8, A0A251UWW5, A0A251UX09, A0A251UYG1, A0A251V065, A0A251V383, A0A251V7M4, A0A251V8H2, A0A251VEV4, A0A251VJC7, A0A251VLU2, A0A251VTG6, A0A251VTQ0 -> Leucine-rich repeat, typical subtype, and Disease resistance protein, RPW8-like
A0A251RQC6, A0A251RUG5, A0A251S4H8, AtRLP35, A0A251SG90, A0A251SHN2, A0A251SNR0, A0A251SUQ8, A0A251SVS1, A0A251SW52, A0A251SWI7, A0A251SX49, A0A251SXI2, A0A251SYW1, A0A251T9T8, A0A251TJ33, A0A251TKP1, A0A251TP00, A0A251TQJ2, A0A251TR60, A0A251TS37, A0A251TS59, A0A251TSC6, A0A251TSH8, A0A251TXL6, A0A251U2R0, A0A251U5X8, A0A251U7Q2, A0A251UDZ6, A0A251UEI9, A0A251UFH3, A0A251UFP7, AtRLP50, A0A251UGZ1, A0A251UHV2, PIRL6, A0A251UTJ5, PIRL9, A0A251UVA8, A0A251UWB1, A0A251UWI3, A0A251UWR8, A0A251UWW5, A0A251UX09, A0A251UYG1, A0A251V065, A0A251V8H2, A0A251VEV4, A0A251VJC7, A0A251VLU2, A0A251VTG6, A0A251VTQ0 -> Leucine-rich repeat, typical subtype, and Response to symbiont
A0A251RUG5, A0A251S4H8, AtRLP35, A0A251SG90, A0A251SHN2, A0A251SNR0, A0A251SUQ8, A0A251SW52, A0A251SX49, A0A251SXI2, A0A251SYW1, A0A251T9T8, A0A251TP00, A0A251TR60, A0A251TS37, A0A251TSC6, A0A251TSH8, A0A251U7Q2, A0A251UDZ6, A0A251UFP7, AtRLP50, A0A251UGZ1, A0A251UHV2, PIRL6, A0A251UTJ5, PIRL9, A0A251UWB1, A0A251UWW5, A0A251V065, A0A251V8H2, A0A251VEV4, A0A251VTG6 -> Mostly uncharacterized, incl. Receptor-like protein 23-like, and Leucine-rich repeats, typical (most populated) subfamily
A0A251S4H8, A0A251SG90, A0A251SHN2, A0A251SNR0, A0A251SX49, A0A251SXI2, A0A251SYW1, A0A251T9T8, A0A251TS37, A0A251TSC6, A0A251U7Q2, A0A251UDZ6, A0A251UFP7, A0A251UGZ1, A0A251UHV2, PIRL6, A0A251UTJ5, PIRL9, A0A251UWW5, A0A251V065, A0A251V8H2, A0A251VEV4, A0A251VTG6 -> Mixed, incl. Leucine-rich repeats, typical (most populated) subfamily, and Disease resistance protein, RPW8-like
A0A251S4H8, A0A251SG90, A0A251SHN2, A0A251SNR0, A0A251SX49, A0A251SXI2, A0A251T9T8, A0A251TSC6, A0A251U7Q2, A0A251UDZ6, A0A251UFP7, A0A251UHV2, A0A251UTJ5, PIRL9, A0A251V065, A0A251V8H2, A0A251VEV4, A0A251VTG6 -> Mixed, incl. Leucine-rich repeats, typical (most populated) subfamily, and Disease resistance protein, RPW8-like
A0A251S4H8, A0A251SG90, A0A251SHN2, A0A251SX49, A0A251SXI2, A0A251T9T8, A0A251TSC6, A0A251U7Q2, A0A251UHV2, A0A251UTJ5, PIRL9 -> Mixed, incl. Disease resistance protein, RPW8-like, and Leucine-rich repeats, typical (most populated) subfamily
A0A251S4H8, A0A251SG90, A0A251SX49, A0A251UHV2, A0A251UTJ5 -> Mixed, incl. Receptor-like protein 23-like, and Leucine-rich repeats, typical (most populated) subfamily
A0A251SNR0, A0A251UFP7, A0A251V065, A0A251V8H2, A0A251VEV4, A0A251VTG6 -> Mixed, incl. Virus X resistance protein-like, coiled-coil domain, and Leucine-rich repeats, typical (most populated) subfamily
